Pentose phosphate pathway in Granulicella mallensis MP5ACTX8

Class: Carbohydrate degradation. Proteins placed by automatic annotation (unreviewed entries).

Sub-pathway: D-ribose 5-phosphate from D-ribulose 5-phosphate (non-oxidative stage)
Step 1 of 1: ribose-5-phosphate isomerase (EC 5.3.1.6). Genes: rpiA (AciX8_4663, G8NWP6)
  aldehydo-D-ribose 5-phosphate = D-ribulose 5-phosphate [RHEA:14657]

Sub-pathway: D-glyceraldehyde 3-phosphate and beta-D-fructose 6-phosphate from D-ribose 5-phosphate and D-xylulose 5-phosphate (non-oxidative stage)
Step 2 of 3: transaldolase (EC 2.2.1.2). Genes: tal (AciX8_4704, G8NXH8)
  D-sedoheptulose 7-phosphate + D-glyceraldehyde 3-phosphate = D-erythrose 4-phosphate + beta-D-fructose 6-phosphate [RHEA:17053]

Sub-pathway: D-ribulose 5-phosphate from D-glucose 6-phosphate (oxidative stage)
Step 1 of 3: glucose-6-phosphate dehydrogenase (NADP(+)) (EC 1.1.1.49); glucose-6-phosphate dehydrogenase [NAD(P)(+)] (EC 1.1.1.363). Genes: zwf (AciX8_4660, G8NWP3), zwf (AciX8_1464, G8P0W0)
  D-glucose 6-phosphate + NADP(+) = 6-phospho-D-glucono-1,5-lactone + NADPH + H(+) [RHEA:15841]
Step 2 of 3: 6-phosphogluconolactonase (EC 3.1.1.31). Genes: pgl (AciX8_4659, G8NWP2)
  6-phospho-D-glucono-1,5-lactone + H2O = 6-phospho-D-gluconate + H(+) [RHEA:12556]
Step 3 of 3: phosphogluconate dehydrogenase (NADP(+)-dependent, decarboxylating) (EC 1.1.1.44). Genes: AciX8_0658 (G8NR23)
  6-phospho-D-gluconate + NADP(+) = D-ribulose 5-phosphate + CO2 + NADPH [RHEA:10116]
